Organism: Zostera marina
Source: MapMan bin assignment (PLAZA 5.0)

Genes assigned to this bin (2):
- Zosma05g02110
- Zosma06g18800

MapMan bin: Nucleotide metabolism > pyrimidines > de novo biosynthesis > carbamoyl phosphate synthetase heterodimer > small subunit
Identifier: 6.2.1.1.2
Parent bin: Nucleotide metabolism > pyrimidines > de novo biosynthesis > carbamoyl phosphate synthetase heterodimer
